formate assimilation into 5,10-methylenetetrahydrofolate

Organism: Zea mays Ki3
Source: MaizeGDB_E2P2_Ki3 E2P2 pathway table (computationally predicted pathway/genome database)

Identifier: PWY-1722
Pathway class: C1 Compound Utilization and Assimilation
Linked pathways: an N10-formyltetrahydrofolate -> 5-aminoimidazole ribonucleotide biosynthesis I
Evidence in the reference record: computational

Summary (from the reference record of this pathway):
General Background The transfer of one-carbon units is essential in several pathways of cellular metabolism. In many of these processes, one-carbon transfers are mediated by the coenzyme tetrahydrofolate (THF). Modified derivatives of THF supply the activated one-carbon units required for the biosynthesis of purines, thymidylate, L-methionine, L-histidine, (R)-pantothenate, and formylmethionyl-tRNAfmet. Various catabolic reactions generate specific one-carbon derivatives of THF, which are then interconverted between different oxidation states. The enzymes involved are EC 6.3.4.3, formate—tetrahydrofolate ligase, EC 3.5.4.9, methenyltetrahydrofolate cyclohydrolase, and EC 1.5.1.5, methylenetetrahydrofolate dehydrogenase (NADP+). In many eukaryotes (plants excluded) these three activities are catalyzed by a single trifunctional enzyme known as the C1-THF synthase. In the yeast Saccharomyces cerevisiae it has been shown that two forms of this enzyme exist - a cytosolic enzyme, and a mitochondrial enzyme [PMID 2836393]. About this pathway in methylotrophs Methylotrophic bacteria produce very large amounts of formaldehyde, which serves as a central intermediate in biosynthesis. It has been suggested that the formaldehyde concentration in the cytoplasm of a methylotroph would rise to 100mM in less than 1 minute if formaldehyde consumption would stop [PMID 11073907]. Several different pathways for Formaldehyde Oxidation are known in bacteria, encoded by unrelated or distantly related genes. In a pathway of major importance in methylotrophs, formaldehyde is converted to formate by enzymes that utilize the "archaea-like" cofactor tetrahydromethanopterin (H4MPT) (see formaldehyde oxidation V (H4MPT pathway)). The formate is then directed to the serine cycle for biosynthesis of metabolic building blocks. This pathway is utilized in methylotrophs for the assimilation of the formate into 5,10-methylene-tetrahydrofolate, which is fed to the serine cycle [PMID 14645277]. Note that the tetrahydrofolate-based pathway shown here is a major biosynthetic pathway, while the tetrahydromethanopterin pathway is used mostly for the generation of reducing power and ATP.

Steps:
1. a tetrahydrofolate + ATP + formate <=> an N10-formyltetrahydrofolate + ADP + phosphate (EC 6.3.4.3; FORMATETHFLIG-RXN)
   enzyme: formate--tetrahydrofolate ligase, encoded by Zm00029ab329830
2. an N10-formyltetrahydrofolate + H+ <=> a 5,10-methenyltetrahydrofolate + H2O (EC 3.5.4.9; METHENYLTHFCYCLOHYDRO-RXN)
   enzyme: methenyltetrahydrofolate cyclohydrolase, encoded by Zm00029ab100970, Zm00029ab215720, Zm00029ab369650
3. a 5,10-methenyltetrahydrofolate + NADPH <=> a 5,10-methylenetetrahydrofolate + NADP+ (EC 1.5.1.5; METHYLENETHFDEHYDROG-NADP-RXN)
   enzyme: methylenetetrahydrofolate dehydrogenase (NADP(+)), encoded by Zm00029ab100970, Zm00029ab215720, Zm00029ab369650

Genes (4): Zm00029ab329830, Zm00029ab100970, Zm00029ab215720, Zm00029ab369650
